# Coenzyme metabolism > NAD/NADP biosynthesis > de-novo pathway

Organism: Citrus clementina
Source: MapMan bin assignment (PLAZA 5.0)

Coenzyme metabolism > NAD/NADP biosynthesis > de-novo pathway > aspartate oxidase (1):
- LOC18050680 (L-aspartate oxidase, chloroplastic)

Coenzyme metabolism > NAD/NADP biosynthesis > de-novo pathway > quinolinate synthase (1):
LOC18047709

Coenzyme metabolism > NAD/NADP biosynthesis > de-novo pathway > quinolinate phosphoribosyl transferase (1):
LOC18053557

Identifier: 7.9.1
Parent bin: Coenzyme metabolism > NAD/NADP biosynthesis
Child terms with annotated genes: Coenzyme metabolism > NAD/NADP biosynthesis > de-novo pathway > aspartate oxidase (1); Coenzyme metabolism > NAD/NADP biosynthesis > de-novo pathway > quinolinate synthase (1); Coenzyme metabolism > NAD/NADP biosynthesis > de-novo pathway > quinolinate phosphoribosyl transferase (1)
